One subsystem of EMBL GEMs Desulfosporosinus meridiei DSM 13257, a genome-scale metabolic model of Desulfosporosinus meridiei DSM 13257: 6 reactions and 4 genes.
The model file names no subsystems; reactions are grouped by the subsystem or pathway that their identifiers have in BiGG, VMH, KEGG or MetaCyc, so a group may be only a fragment of its pathway.

reaction | equation | compartment | EC | gene rule | PMID
4 hydroxyphenylacetate 3 monooxygenase nadh | H+ + NADH + O2 + 4-Hydroxyphenylacetate → H2O + NAD+ + 3-4-Dihydroxyphenylacetate | cytosol | 1.14.14.9 | WP_014902686.1 | -
3 4 dihydroxyphenylacetate 2 3 dioxygenase | O2 + 3-4-Dihydroxyphenylacetate → H+ + 2-Hydroxy-5-carboxymethylmuconate-Semialdehyde | cytosol | 1.13.11.15 | WP_014901443.1 | -
4 carboxy 2 hydroxymuconate 6 semialdehyde dehydrogenase | H2O + NAD+ + 2-Hydroxy-5-carboxymethylmuconate-Semialdehyde → 2 H+ + NADH + 5-Carboxymethyl-2-hydroxymuconate | cytosol | 1.2.1.60 | - | -
5 carboxy 2 oxohept 3 enedioate decarboxylation | H+ + 5-Carboxy-2-oxohept-3-enedioate → CO2 + 2-Hydroxyhepta-2-4-dienedioate | cytosol | - | WP_014903507.1 or WP_014903947.1 | -
2hh24dd hydratase | H2O + 2-Hydroxyhepta-2-4-dienedioate → 4-Hydroxy-2-ketopimelate | cytosol | - | - | -
4h2kpi Lyase | 4-Hydroxy-2-ketopimelate → Pyruvate + Succinic semialdehyde | cytosol | 4.1.2.52 | - | -

Subsystem: 4 hydroxyphenylacetate catabolism